Organism: Sphingomonas melonis TY. Proteins placed by automatic annotation (unreviewed entries).

Sub-pathway: pyridoxine 5'-phosphate from D-erythrose 4-phosphate
Step 4 of 5: 4-hydroxythreonine-4-phosphate dehydrogenase (EC 1.1.1.262). Genes: pdxA (AVM11_02345, A0A154NBF1)
  4-(phosphooxy)-L-threonine + NAD(+) = 3-amino-2-oxopropyl phosphate + CO2 + NADH [RHEA:32275]
Step 5 of 5: pyridoxine 5'-phosphate synthase (EC 2.6.99.2). Genes: pdxJ (AVM11_03095, A0A175Y3M9)
  3-amino-2-oxopropyl phosphate + 1-deoxy-D-xylulose 5-phosphate = pyridoxine 5'-phosphate + phosphate + 2 H2O + H(+) [RHEA:15265]

Pathway: pyridoxine 5'-phosphate biosynthesis (cofactor biosynthesis) in Sphingomonas melonis TY.
